Solute transport > carrier-mediated transport > APC superfamily > AAAP family > auxin transporter (AUX/LAX)
Solanum tuberosum, MapMan bin assignment (PLAZA 5.0)

Identifier: 24.2.3.4.5
Parent bin: Solute transport > carrier-mediated transport > APC superfamily > AAAP family

Genes assigned to this bin (5):
- LOC102584729 (auxin transporter-like protein 3)
- LOC102590583 (auxin transporter-like protein 5)
- LOC102597205 (auxin transporter-like protein 2)
- LOC102586608 (auxin transporter-like protein 4)
- LOC102587153 (auxin transporter-like protein 2)
